A KEGG organism pathway
Organism: Halobacillus halophilus (Prokaryotes > Bacteria > Bacilli > Halobacillus)
Genes are placed on KEGG's reference pathway by orthology. The organism may not use every step.

[Genes]
- HBHAL_RRNA16S1: 16S ribosomal RNA [K01977]
- HBHAL_RRNA16S2: 16S ribosomal RNA [K01977]
- HBHAL_RRNA16S3: 16S ribosomal RNA [K01977]
- HBHAL_RRNA16S4: 16S ribosomal RNA [K01977]
- HBHAL_RRNA16S5: 16S ribosomal RNA [K01977]
- HBHAL_RRNA16S6: 16S ribosomal RNA [K01977]
- HBHAL_RRNA16S7: 16S ribosomal RNA [K01977]
- HBHAL_RRNA23S1: 23S ribosomal RNA [K01980]
- HBHAL_RRNA23S2: 23S ribosomal RNA [K01980]
- HBHAL_RRNA23S3: 23S ribosomal RNA [K01980]
- HBHAL_RRNA23S4: 23S ribosomal RNA [K01980]
- HBHAL_RRNA23S5: 23S ribosomal RNA [K01980]
- HBHAL_RRNA23S6: 23S ribosomal RNA [K01980]
- HBHAL_RRNA23S7: 23S ribosomal RNA [K01980]
- HBHAL_RRNA5S1: 5S ribosomal RNA [K01985]
- HBHAL_RRNA5S2: 5S ribosomal RNA [K01985]
- HBHAL_RRNA5S3: 5S ribosomal RNA [K01985]
- HBHAL_RRNA5S4: 5S ribosomal RNA [K01985]
- HBHAL_RRNA5S5: 5S ribosomal RNA [K01985]
- HBHAL_RRNA5S6: 5S ribosomal RNA [K01985]
- HBHAL_RRNA5S7: 5S ribosomal RNA [K01985]
- rpsA (HBHAL_3298): 30S ribosomal protein S1 [K02945]
- rpsB (HBHAL_3064): 30S ribosomal protein S2 [K02967]
- rpsC (HBHAL_1136): 30S ribosomal protein S3 [K02982]
- rpsD (HBHAL_3801): 30S ribosomal protein S4 [K02986]
- rpsE (HBHAL_1147): 30S ribosomal protein S5 [K02988]
- rpsF (HBHAL_5144): 30S ribosomal protein S6 [K02990]
- rpsG (HBHAL_1126): 30S ribosomal protein S7 [K02992]
- rpsH (HBHAL_1144): 30S ribosomal protein S8 [K02994]
- rpsI (HBHAL_1165): 30S ribosomal protein S9 [K02996]
- rpsJ (HBHAL_1129): 30S ribosomal protein S10 [K02946]
- rpsK (HBHAL_1157): 30S ribosomal protein S11 [K02948]
- rpsL (HBHAL_1125): 30S ribosomal protein S12 [K02950]
- rpsM (HBHAL_1156): 30S ribosomal protein S13 [K02952]
- rpsZ (HBHAL_1143): 30S ribosomal protein S14 type Z [K02954]
- rpsN1 (HBHAL_1735): 30S ribosomal protein S14 [K02954]
- rpsO (HBHAL_3083): 30S ribosomal protein S15 [K02956]
- rpsP (HBHAL_3010): 30S ribosomal protein S16 [K02959]
- rpsQ (HBHAL_1139): 30S ribosomal protein S17 [K02961]
- rpsR (HBHAL_5142): 30S ribosomal protein S18 [K02963]
- rpsS (HBHAL_1134): 30S ribosomal protein S19 [K02965]
- rpsT (HBHAL_3581): 30S ribosomal protein S20 [K02968]
- rpsU (HBHAL_3568): 30S ribosomal protein S21 [K02970]
- HBHAL_1153: hypothetical protein [K02875]
- rplA (HBHAL_1118): 50S ribosomal protein L1 [K02863]
- rplB (HBHAL_1133): 50S ribosomal protein L2 [K02886]
- rplC (HBHAL_1130): 50S ribosomal protein L3 [K02906]
- rplD (HBHAL_1131): 50S ribosomal protein L4 [K02926]
- rplE (HBHAL_1142): 50S ribosomal protein L5 [K02931]
- rplF (HBHAL_1145): 50S ribosomal protein L6 [K02933]
- rplGB (HBHAL_1124): L7Ae-like ribosome-associated protein [K07590]
- rplI (HBHAL_5130): 50S ribosomal protein L9 [K02939]
- rplJ (HBHAL_1119): 50S ribosomal protein L10 [K02864]
- rplK (HBHAL_1117): 50S ribosomal protein L11 [K02867]
- rplL (HBHAL_1120): 50S ribosomal protein L7/L12 [K02935]
- rplM (HBHAL_1164): 50S ribosomal protein L13 [K02871]
- rplN (HBHAL_1140): 50S ribosomal protein L14 [K02874]
- rplO (HBHAL_1149): 50S ribosomal protein L15 [K02876]
- rplP (HBHAL_1137): 50S ribosomal protein L16 [K02878]
- rplQ (HBHAL_1159): 50S ribosomal protein L17 [K02879]
- rplR (HBHAL_1146): 50S ribosomal protein L18 [K02881]
- rplS (HBHAL_3015): 50S ribosomal protein L19 [K02884]
- rplT (HBHAL_3738): 50S ribosomal protein L20 [K02887]
- rplU (HBHAL_3658): 50S ribosomal protein L21 [K02888]
- rplV (HBHAL_1135): 50S ribosomal protein L22 [K02890]
- rplW (HBHAL_1132): 50S ribosomal protein L23 [K02892]
- rplX (HBHAL_1141): 50S ribosomal protein L24 [K02895]
- rplY (HBHAL_1067): 50S ribosomal protein L25 [K02897]
- rpmA (HBHAL_3656): 50S ribosomal protein L27 [K02899]
- rpmB (HBHAL_2919): 50S ribosomal protein L28 [K02902]
- rpmC (HBHAL_1138): 50S ribosomal protein L29 [K02904]
- rpmD (HBHAL_1148): 50S ribosomal protein L30 [K02907]
- rpmE (HBHAL_4625): 50S ribosomal protein L31 type B [K02909]
- rpmF (HBHAL_2860): 50S ribosomal protein L32 [K02911]
- rpmG1 (HBHAL_1114): 50S ribosomal protein L33 [K02913]
- rpmG2 (HBHAL_3526_A): 50S ribosomal protein L33 [K02913]
- rpmH (HBHAL_5173): 50S ribosomal protein L34 [K02914]
- rpmI (HBHAL_3739): 50S ribosomal protein L35 [K02916]
- rpmJ (HBHAL_1155): 50S ribosomal protein L36 [K02919]

The pathway described above: Ribosome - Halobacillus halophilus
KEGG pathway hhd03010
Class: Genetic Information Processing > Translation
